Pyruvate metabolism - Rhagoletis zephyria (snowberry fruit fly)
KEGG pathway rze00620
Organism: Rhagoletis zephyria (snowberry fruit fly) (Eukaryotes > Animals > Insects > Diptera)
The steps and any description are KEGG's general ones. This genome's genes are matched to them by orthology.
Class: Metabolism > Carbohydrate metabolism

Pyruvate oxidation, pyruvate => acetyl-CoA (module M00307, complete in this genome):
Step 1: Pyruvate + Thiamin diphosphate => 2-(alpha-Hydroxyethyl)thiamine diphosphate. Pyruvate + Thiamin diphosphate <=> 2-(alpha-Hydroxyethyl)thiamine diphosphate + CO2 (R00014, EC 1.2.4.1). Catalysed by pyruvate dehydrogenase E1 component subunit alpha: 108379514, 108380795, 108361538, 108361546; pyruvate dehydrogenase E1 component subunit beta: 108367676, 108377958, 108382405, Pdhb (108365191).
Step 2: 2-(alpha-Hydroxyethyl)thiamine diphosphate + Enzyme N6-(lipoyl)lysine <=> [Dihydrolipoyllysine-residue acetyltransferase] S-acetyldihydrolipoyllysine + Thiamin diphosphate (R03270, EC 1.2.4.1). Catalysed by pyruvate dehydrogenase E1 component subunit alpha: 108379514, 108380795, 108361538, 108361546; pyruvate dehydrogenase E1 component subunit beta: 108367676, 108377958, 108382405, Pdhb.
Step 3: [Dihydrolipoyllysine-residue acetyltransferase] S-acetyldihydrolipoyllysine <=> Acetyl-CoA + Enzyme N6-(dihydrolipoyl)lysine. Acetyl-CoA + Enzyme N6-(dihydrolipoyl)lysine <=> CoA + [Dihydrolipoyllysine-residue acetyltransferase] S-acetyldihydrolipoyllysine (R02569, EC 2.3.1.12). Catalysed by pyruvate dehydrogenase E2 component (dihydrolipoyllysine-residue acetyltransferase): muc (108373179).
Alternative to steps 1-3: Pyruvate => Acetyl-CoA. Pyruvate + CoA + NAD+ <=> Acetyl-CoA + CO2 + NADH + H+ (R00209, EC 1.2.1.104). Catalysed by pyruvate dehydrogenase E1 component subunit alpha: 108379514, 108380795, 108361538, 108361546; pyruvate dehydrogenase E1 component subunit beta: 108367676, 108377958, 108382405, Pdhb; dihydrolipoyl dehydrogenase: 108375054; pyruvate dehydrogenase E2 component (dihydrolipoyllysine-residue acetyltransferase): muc.
Step 4: Enzyme N6-(dihydrolipoyl)lysine <=> Enzyme N6-(lipoyl)lysine. Enzyme N6-(dihydrolipoyl)lysine + NAD+ <=> Enzyme N6-(lipoyl)lysine + NADH + H+ (R07618, EC 1.8.1.4). Catalysed by dihydrolipoyl dehydrogenase: 108375054.

Further reactions:
(S)-Malate <=> Pyruvate + CO2. (S)-Malate + NADP+ <=> Pyruvate + CO2 + NADPH + H+ (R00216, EC 1.1.1.40). Catalysed by malate dehydrogenase (oxaloacetate-decarboxylating)(NADP+): Men-b (108370444), Men (108362349), 108382285, 108372910, 108355288.
Oxaloacetate <=> (S)-Malate. (S)-Malate + NAD+ <=> Oxaloacetate + NADH + H+ (R00342, EC 1.1.1.37). Catalysed by malate dehydrogenase: 108382054, Mdh1 (108374068); malate dehydrogenase: 108378326, Mdh2 (108371031), 108371296, 108371473, 108366201.
Phosphoenolpyruvate => Pyruvate. ATP + Pyruvate <=> ADP + Phosphoenolpyruvate (R00200, EC 2.7.1.40). Catalysed by pyruvate kinase: LOC108368396 (108368396), 108380156, LOC108372581 (108372581), LOC108382111 (108382111), 108382538, LOC108375272 (108375272).
Acetyl phosphate => Acetate. Acetyl phosphate + H2O <=> Acetate + Orthophosphate (R00317, EC 3.6.1.7). Catalysed by acylphosphatase: 108378673, 108364187, 108364959, 108355834, 108355916, 108369251, 108369252.
Acetate <=> Acetyl adenylate. ATP + Acetate <=> Diphosphate + Acetyl adenylate (R00316, EC 6.2.1.1). Catalysed by acetyl-CoA synthetase: 108369192, 108382554, LOC108365590 (108365590).
Acetyl adenylate <=> Acetyl-CoA. Acetyl adenylate + CoA <=> AMP + Acetyl-CoA (R00236, EC 6.2.1.1). Catalysed by acetyl-CoA synthetase: 108369192, 108382554, LOC108365590.
Acetyl-CoA => Acetoacetyl-CoA. 2 Acetyl-CoA <=> CoA + Acetoacetyl-CoA (R00238, EC 2.3.1.9). Catalysed by acetyl-CoA C-acetyltransferase: 108368608, 108369912, 108379894, Acat2 (108360328), Acat1 (108358507).
Pyruvate => Oxaloacetate. ATP + Pyruvate + HCO3- <=> ADP + Orthophosphate + Oxaloacetate (R00344, EC 6.4.1.1). Catalysed by pyruvate carboxylase: 108379644, PCB (108360530).
Acetyl-CoA => Malonyl-CoA. ATP + Acetyl-CoA + HCO3- <=> ADP + Orthophosphate + Malonyl-CoA (R00742, EC 6.4.1.2). Catalysed by acetyl-CoA carboxylase / biotin carboxylase 1: ACC (108359667).
Phosphoenolpyruvate => Pyruvate. Nucleoside triphosphate + Pyruvate <=> NDP + Phosphoenolpyruvate (R02320, EC 2.7.1.40). Catalysed by pyruvate kinase: LOC108368396, 108380156, LOC108372581, LOC108382111, 108382538, LOC108375272.
Oxaloacetate <=> Phosphoenolpyruvate. GTP + Oxaloacetate <=> GDP + Phosphoenolpyruvate + CO2 (R00431, EC 4.1.1.32). Catalysed by phosphoenolpyruvate carboxykinase (GTP): 108359846, Pepck1 (108373195).
Oxaloacetate <=> Phosphoenolpyruvate. ITP + Oxaloacetate <=> IDP + Phosphoenolpyruvate + CO2 (R00726, EC 4.1.1.32). Catalysed by phosphoenolpyruvate carboxykinase (GTP): 108359846, Pepck1.
(S)-Malate <=> Fumarate. (S)-Malate <=> Fumarate + H2O (R01082, EC 4.2.1.2). Catalysed by fumarate hydratase, class II: LOC108360277 (108360277).
(S)-Lactate <=> Pyruvate. (S)-Lactate + NAD+ <=> Pyruvate + NADH + H+ (R00703, EC 1.1.1.27). Catalysed by L-lactate dehydrogenase: Ldh (108372767), 108375708.
Ethanol <=> Acetaldehyde. Ethanol + NADP+ <=> Acetaldehyde + NADPH + H+ (R00746, EC 1.1.1.2). Catalysed by alcohol dehydrogenase (NADP+): LOC108366477 (108366477).
Acetaldehyde <=> Acetate. Acetaldehyde + NAD+ + H2O <=> Acetate + NADH + H+ (R00710, EC 1.2.1.3). Catalysed by aldehyde dehydrogenase (NAD+): 108368570, 108368576, 108369794, 108375505, 108354204; aldehyde dehydrogenase family 7 member A1: 108379145, Aldh7A1 (108360324).
Ethanol <=> Acetaldehyde. Ethanol + NAD+ <=> Acetaldehyde + NADH + H+ (R00754, EC 1.1.1.1). Catalysed by S-(hydroxymethyl)glutathione dehydrogenase / alcohol dehydrogenase: 108369754, 108371433, Fdh (108372304); alcohol dehydrogenase 1/7: 108378126.
(R)-S-Lactoylglutathione => (R)-Lactate. (R)-S-Lactoylglutathione + H2O <=> Glutathione + (R)-Lactate (R01736, EC 3.1.2.6). Catalysed by hydroxyacylglutathione hydrolase: 108380423, 108356229, 108376422.
(R)-Lactaldehyde <=> Methylglyoxal. (R)-Lactaldehyde + NAD+ <=> Methylglyoxal + NADH + H+ (R02527, EC 1.1.1.79). Catalysed by glyoxylate/hydroxypyruvate reductase: 108379259, LOC108358911 (108358911).
(R)-S-Lactoylglutathione <=> Methylglyoxal. (R)-S-Lactoylglutathione <=> Glutathione + Methylglyoxal (R02530, EC 4.4.1.5). Catalysed by lactoylglutathione lyase: 108365728.

Compounds on the reference map, across all species:
Pyruvate; Acetyl-CoA; Acetate; Oxaloacetate; Succinate; Formate; Thiamin diphosphate; Phosphoenolpyruvate; Malonyl-CoA; Acetaldehyde; Fumarate; (S)-Malate; (S)-Lactate; Acetyl phosphate; (R)-Lactate; Acetoacetyl-CoA; (S)-Lactaldehyde; Ethanol; Methylglyoxal; (R)-Lactaldehyde; (R)-2-Hydroxybutane-1,2,4-tricarboxylate; (R)-2-Ethylmalate; alpha-Isopropylmalate; Acetylenedicarboxylate; (R)-S-Lactoylglutathione; 2-Hydroxyethylenedicarboxylate; 2-(alpha-Hydroxyethyl)thiamine diphosphate; Acetyl adenylate; 2-Propylmalate; Enzyme N6-(lipoyl)lysine; Enzyme N6-(dihydrolipoyl)lysine; [Dihydrolipoyllysine-residue acetyltransferase] S-acetyldihydrolipoyllysine

Modules complete in this genome:
Pyruvate oxidation, pyruvate => acetyl-CoA (M00307)

Related pathways:
Glycolysis / Gluconeogenesis; Citrate cycle (TCA cycle); Fatty acid biosynthesis; Alanine, aspartate and glutamate metabolism; Glycine, serine and threonine metabolism; Valine, leucine and isoleucine biosynthesis; Glyoxylate and dicarboxylate metabolism; Propanoate metabolism; Butanoate metabolism; Nicotinate and nicotinamide metabolism
